Pathway: Citrate cycle (TCA cycle) - Ureibacillus thermophilus
KEGG pathway uth00020
Organism: Ureibacillus thermophilus (Prokaryotes > Bacteria > Bacilli > Ureibacillus)
The steps and any description are KEGG's general ones. This genome's genes are matched to them by orthology.
Class: Metabolism > Carbohydrate metabolism

Citrate cycle (TCA cycle, Krebs cycle) (module M00009, complete in this genome):
1) Acetyl-CoA + Oxaloacetate <=> Citrate. Citrate + CoA <=> Acetyl-CoA + H2O + Oxaloacetate (R00351, EC 2.3.3.5). Catalysed by 2-methylcitrate synthase: citZ (DKZ56_11925).
2) Citrate <=> Isocitrate. Citrate <=> cis-Aconitate + H2O (R01325, EC 4.2.1.3). Catalysed by aconitate hydratase A / 2-methylisocitrate dehydratase: acnA (DKZ56_10210). Then: Isocitrate <=> cis-Aconitate + H2O (R01900, EC 4.2.1.3). Catalysed by aconitate hydratase A / 2-methylisocitrate dehydratase: acnA. Alternatively: Citrate <=> Isocitrate (R01324, EC 4.2.1.3). Catalysed by aconitate hydratase A / 2-methylisocitrate dehydratase: acnA.
3) Isocitrate => 2-Oxoglutarate. Isocitrate + NADP+ <=> Oxalosuccinate + NADPH + H+ (R01899, EC 1.1.1.42). Catalysed by isocitrate dehydrogenase: DKZ56_11920. Then: Oxalosuccinate <=> 2-Oxoglutarate + CO2 (R00268, EC 1.1.1.42). Catalysed by isocitrate dehydrogenase: DKZ56_11920. Alternatively: Isocitrate + NADP+ <=> 2-Oxoglutarate + CO2 + NADPH + H+ (R00267, EC 1.1.1.42). Catalysed by isocitrate dehydrogenase: DKZ56_11920.
4) 2-Oxoglutarate + Enzyme N6-(lipoyl)lysine => [Dihydrolipoyllysine-residue succinyltransferase] S-succinyldihydrolipoyllysine. 2-Oxoglutarate + Thiamin diphosphate <=> 3-Carboxy-1-hydroxypropyl-ThPP + CO2 (R00621, EC 1.2.4.2). Catalysed by 2-oxoglutarate dehydrogenase E1 component: DKZ56_09135. Then: 3-Carboxy-1-hydroxypropyl-ThPP + Enzyme N6-(lipoyl)lysine <=> [Dihydrolipoyllysine-residue succinyltransferase] S-succinyldihydrolipoyllysine + Thiamin diphosphate (R03316, EC 1.2.4.2). Catalysed by 2-oxoglutarate dehydrogenase E1 component: DKZ56_09135. Alternatively: 2-Oxoglutarate + Enzyme N6-(lipoyl)lysine <=> [Dihydrolipoyllysine-residue succinyltransferase] S-succinyldihydrolipoyllysine + CO2 (R01700, EC 1.2.4.2). Catalysed by 2-oxoglutarate dehydrogenase E1 component: DKZ56_09135.
5) [Dihydrolipoyllysine-residue succinyltransferase] S-succinyldihydrolipoyllysine <=> Succinyl-CoA + Enzyme N6-(dihydrolipoyl)lysine. Succinyl-CoA + Enzyme N6-(dihydrolipoyl)lysine <=> CoA + [Dihydrolipoyllysine-residue succinyltransferase] S-succinyldihydrolipoyllysine (R02570, EC 2.3.1.61). Catalysed by 2-oxoglutarate dehydrogenase E2 component (dihydrolipoamide succinyltransferase): odhB (DKZ56_09140).
6) Enzyme N6-(dihydrolipoyl)lysine <=> Enzyme N6-(lipoyl)lysine. Enzyme N6-(dihydrolipoyl)lysine + NAD+ <=> Enzyme N6-(lipoyl)lysine + NADH + H+ (R07618, EC 1.8.1.4). Catalysed by dihydrolipoyl dehydrogenase: lpdA (DKZ56_04285), lpdA (DKZ56_06245), lpdA (DKZ56_08375), lpdA (DKZ56_09625).
* Alternative to steps 4-5: 2-Oxoglutarate <=> Succinyl-CoA. 2 Reduced ferredoxin + Succinyl-CoA + CO2 + 2 H+ <=> 2 Oxidized ferredoxin + 2-Oxoglutarate + CoA (R01197, EC 1.2.7.11, 1.2.7.3). Catalysed by 2-oxoglutarate/2-oxoacid ferredoxin oxidoreductase subunit alpha: DKZ56_07425; 2-oxoglutarate/2-oxoacid ferredoxin oxidoreductase subunit beta: DKZ56_07430.
7) Succinyl-CoA <=> Succinate. ATP + Succinate + CoA <=> ADP + Orthophosphate + Succinyl-CoA (R00405, EC 6.2.1.5). Catalysed by succinyl-CoA synthetase alpha subunit: sucD (DKZ56_06955); succinyl-CoA synthetase beta subunit: DKZ56_06950. Alternatively: Succinyl-CoA + Acetate <=> Acetyl-CoA + Succinate (R10343, EC 2.8.3.18). Catalysed by succinyl-CoA:acetate CoA-transferase: DKZ56_00990, DKZ56_03890.
8) Succinate <=> Fumarate. Quinone + Succinate <=> Hydroquinone + Fumarate (R02164, EC 1.3.5.1). Catalysed by succinate dehydrogenase flavoprotein subunit: sdhA (DKZ56_11635); succinate dehydrogenase iron-sulfur subunit: sdhB (DKZ56_11630); succinate dehydrogenase cytochrome b subunit: DKZ56_11640.
9) Fumarate <=> (S)-Malate. (S)-Malate <=> Fumarate + H2O (R01082, EC 4.2.1.2). Catalysed by fumarate hydratase, class I: DKZ56_14860; fumarate hydratase, class II: fumC (DKZ56_01585).
10) (S)-Malate => Oxaloacetate. (S)-Malate + NAD+ <=> Oxaloacetate + NADH + H+ (R00342, EC 1.1.1.37). Catalysed by malate dehydrogenase: mdh (DKZ56_11915). Alternatively: (S)-Malate + Quinone <=> Oxaloacetate + Hydroquinone (R00361, EC 1.1.5.4). Catalysed by malate dehydrogenase (quinone): DKZ56_02700.

Pyruvate oxidation, pyruvate => acetyl-CoA (module M00307, complete in this genome):
1) Pyruvate + Thiamin diphosphate => 2-(alpha-Hydroxyethyl)thiamine diphosphate. Pyruvate + Thiamin diphosphate <=> 2-(alpha-Hydroxyethyl)thiamine diphosphate + CO2 (R00014, EC 1.2.4.1). Catalysed by pyruvate dehydrogenase E1 component subunit alpha: pdhA (DKZ56_06230); pyruvate dehydrogenase E1 component subunit beta: DKZ56_06235.
2) 2-(alpha-Hydroxyethyl)thiamine diphosphate + Enzyme N6-(lipoyl)lysine <=> [Dihydrolipoyllysine-residue acetyltransferase] S-acetyldihydrolipoyllysine + Thiamin diphosphate (R03270, EC 1.2.4.1). Catalysed by pyruvate dehydrogenase E1 component subunit alpha: pdhA; pyruvate dehydrogenase E1 component subunit beta: DKZ56_06235.
3) [Dihydrolipoyllysine-residue acetyltransferase] S-acetyldihydrolipoyllysine <=> Acetyl-CoA + Enzyme N6-(dihydrolipoyl)lysine. Acetyl-CoA + Enzyme N6-(dihydrolipoyl)lysine <=> CoA + [Dihydrolipoyllysine-residue acetyltransferase] S-acetyldihydrolipoyllysine (R02569, EC 2.3.1.12). Catalysed by pyruvate dehydrogenase E2 component (dihydrolipoyllysine-residue acetyltransferase): DKZ56_04270, DKZ56_06240.
* Alternative to steps 1-3: Pyruvate => Acetyl-CoA. Pyruvate + CoA + NAD+ <=> Acetyl-CoA + CO2 + NADH + H+ (R00209, EC 1.2.1.104). Catalysed by pyruvate dehydrogenase E1 component subunit alpha: pdhA; pyruvate dehydrogenase E1 component subunit beta: DKZ56_06235; dihydrolipoyl dehydrogenase: lpdA; pyruvate dehydrogenase E2 component (dihydrolipoyllysine-residue acetyltransferase): DKZ56_04270, DKZ56_06240. Alternatively: 2 Reduced ferredoxin + Acetyl-CoA + CO2 + 2 H+ <=> 2 Oxidized ferredoxin + Pyruvate + CoA (R01196, EC 1.2.7.11). Catalysed by 2-oxoglutarate/2-oxoacid ferredoxin oxidoreductase subunit alpha: DKZ56_07425; 2-oxoglutarate/2-oxoacid ferredoxin oxidoreductase subunit beta: DKZ56_07430.
4) Enzyme N6-(dihydrolipoyl)lysine <=> Enzyme N6-(lipoyl)lysine. Reaction R07618 (lpdA), as in step 6 of module M00009.

Further reactions:
* Oxaloacetate => Phosphoenolpyruvate. ATP + Oxaloacetate <=> ADP + Phosphoenolpyruvate + CO2 (R00341, EC 4.1.1.49). Catalysed by phosphoenolpyruvate carboxykinase (ATP): pckA (DKZ56_12345).
* Pyruvate => Oxaloacetate. ATP + Pyruvate + HCO3- <=> ADP + Orthophosphate + Oxaloacetate (R00344, EC 6.4.1.1). Catalysed by pyruvate carboxylase: pyc (DKZ56_02635), pyc (DKZ56_06415).

Modules complete in this genome:
* Citrate cycle, first carbon oxidation, oxaloacetate => 2-oxoglutarate (M00010)
* Citrate cycle, second carbon oxidation, 2-oxoglutarate => oxaloacetate (M00011)
* Gluconeogenesis, oxaloacetate => fructose-6P (M00003)
* Citrate cycle (TCA cycle, Krebs cycle) (M00009)
* Pyruvate oxidation, pyruvate => acetyl-CoA (M00307)
